# Benzoate degradation - Streptococcus parauberis
KEGG pathway stk00362
Organism: Streptococcus parauberis (Prokaryotes > Bacteria > Bacilli > Streptococcus)
The steps and any description are KEGG's general ones. This genome's genes are matched to them by orthology.
Class: Metabolism > Xenobiotics biodegradation and metabolism

## Reactions
- Catechol => 2-Hydroxymuconate semialdehyde. Catechol + Oxygen <=> 2-Hydroxymuconate semialdehyde (R00816, EC 1.13.11.2). Catalysed by catechol 2,3-dioxygenase: STP_1780.
- 2-Hydroxymuconate <=> gamma-Oxalocrotonate (R03966, EC 5.3.2.6). Catalysed by 4-oxalocrotonate tautomerase: STP_0680.
- 3-Oxoadipyl-CoA => Succinyl-CoA + Acetyl-CoA. Succinyl-CoA + Acetyl-CoA <=> CoA + 3-Oxoadipyl-CoA (R00829, EC 2.3.1.16). Catalysed by acetyl-CoA acyltransferase: fadA (STP_1024).
- 2-Carboxy-2,5-dihydro-5-oxofuran-2-acetate <=> 2-Oxo-2,3-dihydrofuran-5-acetate. 2-Carboxy-2,5-dihydro-5-oxofuran-2-acetate <=> 2-Oxo-2,3-dihydrofuran-5-acetate + CO2 (R03470, EC 4.1.1.44). Catalysed by 4-carboxymuconolactone decarboxylase: STP_0929.
- 3-Hydroxypimeloyl-CoA => 3-Oxopimeloyl-CoA. 3-Hydroxypimeloyl-CoA + NAD+ <=> 3-Oxopimeloyl-CoA + NADH + H+ (R05305, EC 1.1.1.35). Catalysed by 3-hydroxyacyl-CoA dehydrogenase: STP_1025.
- 3-Oxopimeloyl-CoA => Glutaryl-CoA. 3-Oxopimeloyl-CoA + CoA <=> Glutaryl-CoA + Acetyl-CoA (R05586, EC 2.3.1.16). Catalysed by acetyl-CoA acyltransferase: fadA.
- Glutaryl-CoA => Crotonoyl-CoA. Glutaryl-CoA + Electron-transferring flavoprotein <=> Crotonoyl-CoA + Reduced electron-transferring flavoprotein + CO2 (R02488, EC 1.3.8.6). Catalysed by glutaryl-CoA dehydrogenase: STP_1027, STP_1830.
- (S)-3-Hydroxybutanoyl-CoA => Acetoacetyl-CoA. (S)-3-Hydroxybutanoyl-CoA + NADP+ <=> Acetoacetyl-CoA + NADPH + H+ (R01976, EC 1.1.1.157). Catalysed by 3-hydroxybutyryl-CoA dehydrogenase: hbd (STP_1831).
- Acetoacetyl-CoA => Acetyl-CoA. 2 Acetyl-CoA <=> CoA + Acetoacetyl-CoA (R00238, EC 2.3.1.16, 2.3.1.9). Catalysed by acetyl-CoA C-acetyltransferase: STP_0469, thlA (STP_1829); acetyl-CoA acyltransferase: fadA.
- Glutaconyl-1-CoA => Crotonoyl-CoA. Glutaconyl-1-CoA <=> Crotonoyl-CoA + CO2 (R03028, EC 1.3.8.6, 7.2.4.5). Catalysed by carboxybiotin decarboxylase: gcdB (STP_0112); glutaconyl-CoA/methylmalonyl-CoA decarboxylase subunit gamma: STP_0111.
- 3-Sulfocatechol => 2-Hydroxymuconate. 3-Sulfocatechol + Oxygen + H2O <=> 2-Hydroxymuconate + Sulfite (R07795, EC 1.13.11.2). Catalysed by catechol 2,3-dioxygenase: STP_1780.

## Compounds on the reference map, across all species
Pyruvate; Acetyl-CoA; Oxaloacetate; Acetaldehyde; Catechol; Succinyl-CoA; Phenol; 4-Hydroxybenzoate; Benzoate; 2,3-Dihydroxybenzoate; 3,4-Dihydroxybenzoate; Acetoacetyl-CoA; Benzoyl-CoA; Glutaryl-CoA; Hydroquinone; 3-Hydroxybenzoate; 2-Hydroxy-2,4-pentadienoate; 2,5-Dihydroxybenzoate; 2-Hydroxymuconate semialdehyde; 3-Oxoadipate; Crotonoyl-CoA; Pimeloyl-CoA; (S)-3-Hydroxybutanoyl-CoA; 3-Carboxy-cis,cis-muconate; 2-Carboxy-2,5-dihydro-5-oxofuran-2-acetate; Benzene; Resorcinol; 2-Maleylacetate; 3-Oxoadipyl-CoA; Glutaconyl-1-CoA; cis,cis-Muconate; 2-Hydroxymuconate; 4-Methoxybenzoate; Benzene-1,2,4-triol; 4-Hydroxybenzoyl-CoA; gamma-Oxalocrotonate; 2-Oxo-2,3-dihydrofuran-5-acetate; 4-Hydroxy-2-oxopentanoate; 2-Pyrone-4,6-dicarboxylate; 3-Hydroxy-cis,cis-muconate; 4-Oxocyclohexanecarboxylate; cis-1,2-Dihydrobenzene-1,2-diol; 4-Carboxy-4-hydroxy-2-oxoadipate; (1E,3E)-4-Hydroxybuta-1,3-diene-1,2,4-tricarboxylate; trans-4-Hydroxycyclohexanecarboxylate; (1E)-4-Oxobut-1-ene-1,2,4-tricarboxylate; 3-Carboxy-2-hydroxymuconate semialdehyde; 4-Carboxy-2-hydroxymuconate semialdehyde; 3-Carboxy-2,5-dihydro-5-oxofuran-2-acetate; 2-Hydroxy-2-hydropyrone-4,6-dicarboxylate; Parapyruvate; 4-Methylene-2-oxoglutarate; (1R,6S)-1,6-Dihydroxycyclohexa-2,4-diene-1-carboxylate; Cyclohexa-1,5-diene-1-carbonyl-CoA; 2-Aminobenzenesulfonate; 3-Sulfocatechol; 3-Hydroxypimeloyl-CoA; 3-Oxopimeloyl-CoA; 6-Carboxyhex-2-enoyl-CoA; 6-Hydroxycyclohex-1-ene-1-carbonyl-CoA; Cyclohexa-2,5-diene-1-carbonyl-CoA; Cyclohexa-1,4-diene-1-carbonyl-CoA; Cyclohex-1-ene-1-carbonyl-CoA; 2-Hydroxycyclohexane-1-carbonyl-CoA; 2-Oxocyclohexane-1-carbonyl-CoA; 6-Oxocyclohex-1-ene-1-carbonyl-CoA; Cyclohexane-1-carboxylate; Cyclohexane-1-carbonyl-CoA; 5-Carboxy-2-pentenoyl-CoA; (S)-5-Oxo-2,5-dihydrofuran-2-acetate; 3,4-Didehydroadipyl-CoA; 3,4-Didehydroadipyl-CoA semialdehyde; 2,3-Epoxy-2,3-dihydrobenzoyl-CoA; 2,6-Dihydroxybenzoate; cis-4-Hydroxycyclohexane-1-carboxylate; 4-Oxocyclohex-2-ene-1-carboxylate; 4-Oxocyclohex-2,5-dienecarboxylate

## Related pathways
- Glycolysis / Gluconeogenesis; Citrate cycle (TCA cycle); Phenylalanine metabolism; Aminobenzoate degradation; Folate biosynthesis
